Target: SLC52A1
Organism: Homo sapiens
Evidence: text mining, prediction, high-throughput screens or automatic expansion of pathway diagrams; not curated as such by hand
Identifier: Q9NWF4
Protein name: Solute carrier family 52, riboflavin transporter, member 1

Text-mined or predicted regulation:
1. Transcription factors without a cited paper, each regulates transcription of SLC52A1: CTCF, E2F1, ETS1, STAT1 [PAZAR, DoRothEA confidence D]